Bacillus subtilis SRCM103581

Carbohydrate-active enzymes of this genome, by CAZy family (locus or protein name [GenBank protein]).
Taxonomy ID: 1423
Lineage: cellular organisms; Bacteria; Bacillati; Bacillota; Bacilli; Caryophanales; Bacillaceae; Bacillus; group; Bacillus subtilis
Glycoside Hydrolases (GH) in 43 proteins; GlycosylTransferases (GT) in 44 proteins; Polysaccharide Lyases (PL) in 5 proteins; Carbohydrate Esterases (CE) in 11 proteins; Carbohydrate-Binding Modules (CBM) in 20 proteins

GH1 (3): ETA15_03500 [QAW07275.1]; ETA15_21280 [QAW10470.1]; ETA15_02150 [QAW07045.1]
GH3 (1): ETA15_01060 [QAW06863.1]
GH4 (4): ETA15_20490 [QAW10331.1]; ETA15_15850 [QAW09507.1]; ETA15_04485 [QAW07445.1]; ETA15_04955 [QAW07530.1]
GH13 (3): ETA15_04765 (TreC) [QAW07493.1]; ETA15_16515 [QAW09609.1]; ETA15_18280 [QAW09924.1]
GH16 (1): ETA15_20820 [QAW10386.1]
GH18 (1): ETA15_18035 [QAW09883.1]
GH23 (4): ETA15_03040 [QAW07200.1]; ETA15_06890 [QAW10634.1]; ETA15_21715 [QAW10544.1]; ETA15_10785 [QAW08569.1]
GH26 (2): ETA15_03520 [QAW07279.1]; ETA15_13750 [QAW09122.1]
GH31 (1): ETA15_17430 [QAW09775.1]
GH32 (2): ETA15_20175 [QAW10274.1]; ETA15_18235 [QAW09918.1]
GH32+CBM66 (1): ETA15_14120 [QAW09175.1]
GH42 (1): ETA15_18075 [QAW09890.1]
GH43 (2): ETA15_15085 [QAW10680.1]; ETA15_20930 [QAW10404.1]
GH51 (2): ETA15_15040 [QAW09356.1]; ETA15_14925 [QAW09333.1]
GH53 (1): ETA15_18070 [QAW09889.1]
GH65 (1): ETA15_18285 [QAW09925.1]
GH66 (1): ETA15_17435 [QAW09776.1]
GH68 (1): ETA15_18230 [QAW09917.1]
GH73 (2): ETA15_16410 [QAW09590.1]; ETA15_18930 [QAW10044.1]
GH105 (2): ETA15_04420 [QAW07434.1]; ETA15_15760 [QAW10685.1]
GH126 (1): ETA15_02605 [QAW07132.1]
GH171 (1): ETA15_01055 [QAW06862.1]
GT1 (2): ETA15_10950 [QAW08600.1]; ETA15_07285 [QAW07931.1]
GT2 (15): ETA15_18170 [QAW09908.1]; ETA15_11155 [QAW08640.1]; ETA15_10045 [QAW10649.1]; ETA15_18790 [QAW10019.1]; ETA15_02620 [QAW07133.1]; ETA15_20105 [QAW10260.1]; ETA15_20145 [QAW10268.1]; ETA15_04570 [QAW07460.1]; ETA15_07660 [QAW08004.1]; ETA15_18860 [QAW10032.1]; ETA15_07930 [QAW08054.1]; ETA15_05170 [QAW07571.1]; ETA15_18155 [QAW09905.1]; ETA15_18145 [QAW09903.1]; ETA15_18865 [QAW10033.1]
GT4 (9): ETA15_18175 [QAW09909.1]; ETA15_16180 [QAW09569.1]; ETA15_18165 [QAW09907.1]; ETA15_18905 [QAW10039.1]; ETA15_12905 [QAW08966.1]; ETA15_18785 (fragment) [QAW10708.1]; ETA15_16165 [QAW09566.1]; ETA15_18810 [QAW10023.1]; ETA15_11605 (BshA) [QAW08726.1]
GT5 (1): ETA15_16200 (GlgA) [QAW09573.1]
GT8 (1): ETA15_20390 [QAW10315.1]
GT26 (1): ETA15_18915 [QAW10041.1]
GT28 (3): ETA15_08955 (MurG) [QAW08249.1]; ETA15_07910 [QAW08050.1]; ETA15_11305 [QAW08670.1]
GT35 (1): ETA15_16195 [QAW09572.1]
GT51 (4): ETA15_06050 [QAW07714.1]; ETA15_19890 [QAW10220.1]; ETA15_11535 [QAW08712.1]; ETA15_16630 [QAW09631.1]
GT119 (3): ETA15_20215 [QAW10282.1]; ETA15_08950 (SpovE) [QAW08248.1]; ETA15_08765 [QAW08212.1]
GT122 (1): ETA15_18160 [QAW09906.1]
GTnc (3): ETA15_20075 [QAW10254.1]; ETA15_04575 [QAW07461.1]; ETA15_04565 [QAW07459.1]
PL1 (1): ETA15_04660 [QAW07475.1]
PL3 (1): ETA15_18485 [QAW09961.1]
PL9 (1): ETA15_19295 [QAW10111.1]
PL11 (2): ETA15_04450 [QAW07440.1]; ETA15_04445 [QAW07439.1]
CE4 (5): ETA15_04850 (PdaA) [QAW07510.1]; ETA15_07225 [QAW07924.1]; ETA15_09700 [QAW08393.1]; ETA15_05810 [QAW07673.1]; ETA15_00950 (PdaB) [QAW06855.1]
CE7 (1): ETA15_02020 [QAW07024.1]
CE9 (1): ETA15_18515 (NagA) [QAW09967.1]
CE12 (3): ETA15_04430 [QAW07436.1]; ETA15_20845 [QAW10391.1]; ETA15_04455 [QAW07441.1]
CE14 (1): ETA15_11610 (Bshb1) [QAW08727.1]
CBM34+GH13 (1): ETA15_18310 [QAW09930.1]
CBM48+GH13 (1): ETA15_16215 (GlgB) [QAW09576.1]
CBM50 (8): ETA15_11890 [QAW08779.1]; ETA15_13510 [QAW09080.1]; ETA15_07615 [QAW07995.1]; ETA15_14715 [QAW09292.1]; ETA15_08345 [QAW10642.1]; ETA15_07550 [QAW07983.1]; ETA15_07410 [QAW07956.1]; ETA15_14570 [QAW09264.1]
CBM50+CBM50 (1): ETA15_10830 [QAW08578.1]
CBM50+CBM50+CBM50 (1): ETA15_05695 [QAW07651.1]
CBM50+CBM50+CBM50+CBM50 (1): ETA15_10945 [QAW08599.1]
CBM50+CBM50+CBM50+CBM50+CBM50 (1): ETA15_05670 [QAW07646.1]
CBM50+CBM50+GH18 (2): ETA15_00120 [QAW06716.1]; ETA15_03430 [QAW07262.1]
CBM63 (1): ETA15_10610 [QAW08543.1]
CBM68+CBM48+GH13 (1): ETA15_15665 (PulA) [QAW09474.1]